Pathway: Melanogenesis - Pterocles gutturalis (yellow-throated sandgrouse)
KEGG pathway pguu04916
Organism: Pterocles gutturalis (yellow-throated sandgrouse) (Eukaryotes > Animals > Birds > other Neoaves)
The steps and any description are KEGG's general ones. This genome's genes are matched to them by orthology.
Class: Organismal Systems > Endocrine system

Interactions and regulation (reference wiring, genes placed by orthology):
  Key: -> activation, -| inhibition, => induced expression, =| repressed expression, --- binding, -+- dissociation, ..> indirect effect, -/- lost interaction, ... state change.
  WNT1 group (WNT1, WNT5A, WNT7A, WNT8B, WNT8A, WNT9A, WNT9B, WNT11, 104468989 [WNT2], 104464504 [WNT3], 104466220 [WNT4], 104465994 [WNT5], 104467410 [WNT7], 104470752 [WNT10], 104466382 [WNT11]) -> FZD3 group (FZD3, FZD4, FZD6, FZD7, 104466617 [FZD2], 104458133 [FZD5_8], 104459340 [FZD9_10]) (phosphorylation)
  FZD3 group -> 104470600 [GNAO] (phosphorylation)
  104470600 [GNAO] -> DVL1/104468665 [DVL] (phosphorylation)
  DVL1/104468665 [DVL] -| GSK3B
  GSK3B -| CTNNB1 (phosphorylation)
  CTNNB1 -> LEF1/104459059 [TCF7]/104464988 [TCF7L2]
  LEF1/104459059 [TCF7]/104464988 [TCF7L2] => MITF
  ASIP -| 104461527 [MC1R]
  104469889 [PKA] -> the complex of CREBBP/EP300 + CREB1 group (CREB1, CREB3L2, CREB3L1, 104471456 [CREB3]) (phosphorylation)
  the complex of CREBBP/EP300 + CREB1 group => MITF
  KITLG -> KIT
  KIT -> KRAS/NRAS/104459366 [HRAS]
  104459398 [MAP2K1]/104468104 [MAP2K2] -> MAPK1 (phosphorylation)
  MAPK1 -> MITF (phosphorylation)
  MITF => TYR; TYRP1; DCT
  EDN1 -> 104458030 [EDNRB]/104472093 [EDNRB]
  104458030 [EDNRB]/104472093 [EDNRB] -> 104470600 [GNAO] group (104470600 [GNAO], 104461398 [GNAI], 104461968 [GNAI], 104467599 [GNAI])
  104470600 [GNAO] group -> PLCB4/PLCB2
  PLCB4/PLCB2 is linked to SPATA21 group (SPATA21, CALML3, CALML4, 104465325 [CALM]) via Calcium cation
  PLCB4/PLCB2 is linked to 104463528 [PRKCA] via Diacylglycerol
  SPATA21 group -> CAMK2D/104466600 [CAMK2]
  104463528 [PRKCA] ..> 104469889 [PKA]

Genes:
  ASIP (104463138): LOW QUALITY PROTEIN: agouti-signaling protein [K08725]
  104461527: LOW QUALITY PROTEIN: melanocyte-stimulating hormone receptor-like [K04199]
  ADCY1 (104469426): adenylate cyclase type 1 [K08041; EC 4.6.1.1]
  ADCY2 (104469219): adenylate cyclase type 2 [K08042; EC 4.6.1.1]
  ADCY5 (104461391): adenylate cyclase type 5 [K08045; EC 4.6.1.1]
  ADCY7 (104464269): adenylate cyclase type 7 [K08047; EC 4.6.1.1]
  ADCY9 (104462066): adenylate cyclase type 9 [K08049; EC 4.6.1.1]
  104469889: cAMP-dependent protein kinase catalytic subunit beta isoform X1 [K04345; EC 2.7.11.11]
  CREB1 (104469777): cyclic AMP-responsive element-binding protein 1 isoform X1 [K05870]
  CREB3L2 (104467007): cyclic AMP-responsive element-binding protein 3-like protein 2 [K09048]
  104471456: cyclic AMP-responsive element-binding protein 3-like [K09048]
  CREB3L1 (104471505): cyclic AMP-responsive element-binding protein 3-like protein 1 [K09048]
  CREBBP (104458372): CREB-binding protein [K04498; EC 2.3.1.48]
  EP300 (104470743): histone acetyltransferase p300 [K04498; EC 2.3.1.48]
  MITF (104472364): microphthalmia-associated transcription factor isoform X1 [K09455]
  104468989: protein Wnt-2 [K00182]
  104464504: protein Wnt-3a [K00312]
  WNT1 (104464994): proto-oncogene Wnt-1 [K00312]
  104466220: LOW QUALITY PROTEIN: protein Wnt-4-like [K00408]
  104465994: LOW QUALITY PROTEIN: protein Wnt-5b-like [K00444]
  WNT5A (104466804): protein Wnt-5a [K00444]
  104467410: protein Wnt-7b-like [K00572]
  WNT7A (104469576): protein Wnt-7a [K00572]
  WNT8B (104459487): protein Wnt-8b [K00714]
  WNT8A (104462875): protein Wnt-8a [K00714]
  WNT9A (104464590): protein Wnt-9a [K01064]
  WNT9B (104465409): protein Wnt-9b [K01064]
  104470752: protein Wnt-10a-like [K01357]
  WNT11 (104460314): protein Wnt-11 [K01384]
  104466382: protein Wnt-11b-like [K01384]
  FZD7 (104472139): frizzled-7 [K02432]
  104466617: LOW QUALITY PROTEIN: frizzled-2-like [K02235]
  FZD3 (104469996): frizzled-3 [K02329]
  FZD4 (104466470): frizzled-4 [K02354]
  104458133: LOW QUALITY PROTEIN: frizzled-5-like [K02375]
  FZD6 (104457895): frizzled-6 [K02376]
  104459340: LOW QUALITY PROTEIN: frizzled-10-like [K02842]
  104470600: guanine nucleotide-binding protein G(o) subunit alpha-like [K04534]
  104468665: LOW QUALITY PROTEIN: segment polarity protein dishevelled homolog DVL-3-like [K02353]
  DVL1 (104470142): segment polarity protein dishevelled homolog DVL-1 [K02353]
  GSK3B (104461645): glycogen synthase kinase-3 beta [K03083; EC 2.7.11.26]
  CTNNB1 (104467169): catenin beta-1 [K02105]
  104459059: lymphoid enhancer-binding factor 1-like [K02620]
  104464988: LOW QUALITY PROTEIN: transcription factor 7-like 2 [K04491]
  LEF1 (104463233): lymphoid enhancer-binding factor 1 [K04492]
  KITLG (104471146): kit ligand [K05461]
  KIT (104458667): mast/stem cell growth factor receptor Kit [K05091; EC 2.7.10.1]
  104459366: GTPase HRas-like [K02833]
  KRAS (104463508): GTPase KRas isoform X1 [K07827]
  NRAS (104462148): GTPase NRas [K07828]
  104459398: dual specificity mitogen-activated protein kinase kinase 1 [K04368; EC 2.7.12.2]
  104468104: dual specificity mitogen-activated protein kinase kinase 2 [K04369; EC 2.7.12.2]
  MAPK1 (104459028): mitogen-activated protein kinase 1 [K04371; EC 2.7.11.24]
  TYR (104465724): tyrosinase [K00505; EC 1.14.18.1]
  TYRP1 (104459904): 5,6-dihydroxyindole-2-carboxylic acid oxidase [K00506; EC 1.14.18.-]
  DCT (104468360): L-dopachrome tautomerase [K01827; EC 5.3.3.12]
  EDN1 (104468836): endothelin-1 [K16366]
  104458030: endothelin B receptor-like [K04198]
  104472093: endothelin B receptor [K04198]
  104461398: guanine nucleotide-binding protein G(i) subunit alpha-1 [K04630]
  104461968: guanine nucleotide-binding protein G(k) subunit alpha [K04630]
  104467599: guanine nucleotide-binding protein G(i) subunit alpha-2 [K04630]
  PLCB4 (104464519): 1-phosphatidylinositol 4,5-bisphosphate phosphodiesterase beta-4 [K05858; EC 3.1.4.11]
  PLCB2 (104471147): 1-phosphatidylinositol 4,5-bisphosphate phosphodiesterase beta-2 isoform X1 [K05858; EC 3.1.4.11]
  SPATA21 (104458147): spermatogenesis-associated protein 21 [K02183]
  104465325: LOW QUALITY PROTEIN: calmodulin-A-like [K02183]
  CALML3 (104469098): calmodulin-like protein 3 [K02183]
  CALML4 (104470582): calmodulin-like protein 4 [K02183]
  104466600: calcium/calmodulin-dependent protein kinase type II subunit gamma-like [K04515; EC 2.7.11.17]
  CAMK2D (104468079): calcium/calmodulin-dependent protein kinase type II subunit delta [K04515; EC 2.7.11.17]
  104463528: protein kinase C alpha type [K02677; EC 2.7.11.13]
